A KEGG organism pathway
Organism: Thalassovita gelatinovora (Prokaryotes > Bacteria > Alphaproteobacteria > Thalassovita)
Genes are placed on KEGG's reference pathway by orthology. The organism may not use every step.

Reactions:
  D-Glucose 1-phosphate => UDP-glucose. UTP + D-Glucose 1-phosphate <=> Diphosphate + UDP-glucose (R00289, EC 2.7.7.9). Catalysed by UTP--glucose-1-phosphate uridylyltransferase: galU (HFZ77_11820).
  D-Glucose 1-phosphate <=> D-Glucose 6-phosphate (R08639, EC 5.4.2.2). Catalysed by phosphomannomutase / phosphoglucomutase: HFZ77_08570.
  D-Glucose => D-Glucose 6-phosphate. ATP + D-Glucose <=> ADP + D-Glucose 6-phosphate (R00299, EC 2.7.1.2). Catalysed by glucokinase: HFZ77_18460.
  D-Glucose 6-phosphate <=> D-Fructose 6-phosphate (R00771, EC 5.3.1.9). Catalysed by glucose-6-phosphate isomerase: pgi (HFZ77_02340).
  Sucrose <=> D-Fructose + D-Glucose 1-phosphate. Sucrose + Orthophosphate <=> D-Fructose + D-Glucose 1-phosphate (R00803, EC 2.4.1.7). Catalysed by sucrose phosphorylase: HFZ77_04025.

Name of this pathway: Starch and sucrose metabolism - Thalassovita gelatinovora
KEGG pathway tgl00500
Class: Metabolism > Carbohydrate metabolism
